Organism: Shigella boydii CDC 3083-94. Proteins placed by automatic annotation (unreviewed entries).

Member: UTP--glucose-1-phosphate uridylyltransferase (EC 2.7.7.9). Genes: galF (SbBS512_E1191, B2TYE0)
  alpha-D-glucose 1-phosphate + UTP + H(+) = UDP-alpha-D-glucose + diphosphate [RHEA:19889]

Pathway: nucleotide-sugar metabolism (carbohydrate metabolism) in Shigella boydii CDC 3083-94.
